MapMan bin: Protein modification > cysteine disulfide formation > chloroplast > thiol-disulfide oxidoreductase (LTO1)
Species: Populus trichocarpa
Database: MapMan bin assignment (PLAZA 5.0)
Identifier: 18.12.2.1
Parent bin: Protein modification > cysteine disulfide formation > chloroplast

Genes assigned to this bin (1):
- LOC18099120 (thiol-disulfide oxidoreductase LTO1)
